L-lysine biosynthesis via DAP pathway in Desulfosporosinus acididurans

Class: Amino-acid biosynthesis. Proteins placed by automatic annotation (unreviewed entries).

Sub-pathway: (S)-tetrahydrodipicolinate from L-aspartate
Step 1 of 4: aspartate kinase (EC 2.7.2.4). Genes: ask_2 (DEAC_c34320, A0A0J1FP96)
  L-aspartate + ATP = 4-phospho-L-aspartate + ADP [RHEA:23776]
Step 2 of 4: aspartate-semialdehyde dehydrogenase (EC 1.2.1.11). Genes: asd (DEAC_c34310, A0A0J1FN66)
  L-aspartate 4-semialdehyde + phosphate + NADP(+) = 4-phospho-L-aspartate + NADPH + H(+) [RHEA:24284]
Step 3 of 4: 4-hydroxy-tetrahydrodipicolinate synthase (EC 4.3.3.7). Genes: dapA_2 (DEAC_c44430, A0A0J1FJP9), dapA_1 (DEAC_c34330, A0A0J1FMR6)
  L-aspartate 4-semialdehyde + pyruvate = (2S,4S)-4-hydroxy-2,3,4,5-tetrahydrodipicolinate + H2O + H(+) [RHEA:34171]
Step 4 of 4: 4-hydroxy-tetrahydrodipicolinate reductase (EC 1.17.1.8). Genes: dapB (DEAC_c34280, A0A0J1FMR1)
  (S)-2,3,4,5-tetrahydrodipicolinate + NAD(+) + H2O = (2S,4S)-4-hydroxy-2,3,4,5-tetrahydrodipicolinate + NADH + H(+) [RHEA:35323]
  (S)-2,3,4,5-tetrahydrodipicolinate + NADP(+) + H2O = (2S,4S)-4-hydroxy-2,3,4,5-tetrahydrodipicolinate + NADPH + H(+) [RHEA:35331]

Sub-pathway: LL-2,6-diaminopimelate from (S)-tetrahydrodipicolinate (aminotransferase route)
Step 1 of 1: LL-diaminopimelate aminotransferase (EC 2.6.1.83). Genes: dapL_2 (DEAC_c35290, A0A0J1FNN3)
  (2S,6S)-2,6-diaminopimelate + 2-oxoglutarate = (S)-2,3,4,5-tetrahydrodipicolinate + L-glutamate + H2O + H(+) [RHEA:23988]

Sub-pathway: DL-2,6-diaminopimelate from LL-2,6-diaminopimelate
Step 1 of 1: diaminopimelate epimerase (EC 5.1.1.7). Genes: dapF (DEAC_c32740, A0A0J1FMC8)
  (2S,6S)-2,6-diaminopimelate = meso-2,6-diaminopimelate [RHEA:15393]

Sub-pathway: L-lysine from DL-2,6-diaminopimelate
Step 1 of 1: diaminopimelate decarboxylase (EC 4.1.1.20). Genes: lysA (DEAC_c16100, A0A0J1INF3)
  meso-2,6-diaminopimelate + H(+) = L-lysine + CO2 [RHEA:15101]
